Organism: Mycobacterium celatum. Proteins placed by automatic annotation (unreviewed entries).

Other members. Genes: lspA (AWB95_02195, A0A1X1RW25)

Pathway: lipoprotein biosynthesis (signal peptide cleavage) (protein modification) in Mycobacterium celatum.
